GMP biosynthesis in Paucidesulfovibrio gracilis DSM 16080

Class: Purine metabolism. Proteins placed by automatic annotation (unreviewed entries).

Sub-pathway: GMP from XMP (L-Gln route)
Step 1 of 1: GMP synthase (glutamine-hydrolyzing) (EC 6.3.5.2). Genes: guaA (SAMN02745704_00013, A0A1T4W138)
  XMP + L-glutamine + ATP + H2O = GMP + L-glutamate + AMP + diphosphate + 2 H(+) [RHEA:11680]
